# RNA biosynthesis > RNA polymerase II-dependent transcription > transcription initiation > TFIIh basal transcription factor complex > core module > component TFB5

Organism: Oropetium thomaeum
Source: MapMan bin assignment (PLAZA 5.0)

Genes assigned to this bin (2):
- Ot_Chr2_gn32498
- Ot_Chr5_gn35887

Identifier: 15.3.3.5.1.7
Parent bin: RNA biosynthesis > RNA polymerase II-dependent transcription > transcription initiation > TFIIh basal transcription factor complex > core module
